MapMan bin: RNA processing > RNA modification > thiolation > CTU1-URM1 pathway > CTU1-CTU2 tRNA thiouridylase complex
Species: Zoysia japonica ssp. nagirizaki
Database: MapMan bin assignment (PLAZA 5.0)
Identifier: 16.5.5.1.4
Parent bin: RNA processing > RNA modification > thiolation > CTU1-URM1 pathway
Child terms with annotated genes: RNA processing > RNA modification > thiolation > CTU1-URM1 pathway > CTU1-CTU2 tRNA thiouridylase complex > component CTU1 (1); RNA processing > RNA modification > thiolation > CTU1-URM1 pathway > CTU1-CTU2 tRNA thiouridylase complex > component CTU2 (1)

RNA processing > RNA modification > thiolation > CTU1-URM1 pathway > CTU1-CTU2 tRNA thiouridylase complex > component CTU1 (1):
Zjn_sc00007.1.g03900.1.sm.mkhc

RNA processing > RNA modification > thiolation > CTU1-URM1 pathway > CTU1-CTU2 tRNA thiouridylase complex > component CTU2 (1):
Zjn_sc00038.1.g03330.1.sm.mkhc
